One subsystem of EMBL GEMs Ilumatobacter nonamiensis YM16 303, a genome-scale metabolic model of Ilumatobacter nonamiensis YM16 303: 3 reactions and 1 gene.
The model file names no subsystems; reactions are grouped by the subsystem or pathway that their identifiers have in BiGG, VMH, KEGG or MetaCyc, so a group may be only a fragment of its pathway.

1. Galactose 1 phosphate uridylyltransferase, EC 2.7.7.64
   Alpha-D-Galactose 1-phosphate + H+ + UTP ⇌ Diphosphate + UDPgalactose  (cytosol)
   Genes: WP_040494998.1

2. Beta-glucuronidase (tryptophanyl)
   H2O + Tryptophanyl-beta-D-glucuronide → D-Glucuronate + H+ + L-Tryptophan  (cytosol)

3. Glucuronosyltransferase (tryptophanyl)
   L-Tryptophan + UDP-D-glucuronate ⇌ UDP + Tryptophanyl-beta-D-glucuronide  (cytosol)

Subsystem: Galactose metabolism